Organism: Flavobacterium frigoris. Proteins placed by automatic annotation (unreviewed entries).

Member: enoyl-[acyl-carrier-protein] reductase (NADH) (EC 1.3.1.9); trans-2-enoyl-CoA reductase (NAD(+)) (EC 1.3.1.44). Genes: fabV (SAMN05444355_10897, A0A1H9MHB5)
  a 2,3-saturated acyl-[ACP] + NAD(+) = a (2E)-enoyl-[ACP] + NADH + H(+) [RHEA:10240]
  a 2,3-saturated acyl-CoA + NAD(+) = a (2E)-enoyl-CoA + NADH + H(+) [RHEA:18177]
Member: beta-ketoacyl-[acyl-carrier-protein] synthase III (EC 2.3.1.180). Genes: fabH (SAMN05444355_101440, A0A1H9DC13), fabH (SAMN05444355_11625, A0A1H9QEV8)
  malonyl-[ACP] + acetyl-CoA + H(+) = 3-oxobutanoyl-[ACP] + CO2 + CoA [RHEA:12080]
Member: 3-oxoacyl-[acyl-carrier-protein] reductase (EC 1.1.1.100). Genes: SAMN05444355_10626 (A0A1H9KM93)
  a (3R)-hydroxyacyl-[ACP] + NADP(+) = a 3-oxoacyl-[ACP] + NADPH + H(+) [RHEA:17397]
Member: beta-ketoacyl-[acyl-carrier-protein] synthase I (EC 2.3.1.41); beta-ketoacyl-[acyl-carrier-protein] synthase II (EC 2.3.1.179). Genes: SAMN05444355_101394 (A0A1H9D734)
  a fatty acyl-[ACP] + malonyl-[ACP] + H(+) = a 3-oxoacyl-[ACP] + holo-[ACP] + CO2 [RHEA:22836]
  (9Z)-hexadecenoyl-[ACP] + malonyl-[ACP] + H(+) = 3-oxo-(11Z)-octadecenoyl-[ACP] + holo-[ACP] + CO2 [RHEA:55040]
Other members. Genes: acpP (SAMN05444355_101395, A0A1H9D794), SAMN05444355_101441 (A0A1H9DC94)

Pathway: fatty acid biosynthesis (lipid metabolism) in Flavobacterium frigoris.
